Polyprenyl Metabolism in Corynebacterium nuruki S6 4
Subsystem of EMBL GEMs Corynebacterium nuruki S6 4, a genome-scale metabolic model of Corynebacterium nuruki S6 4. It holds 4 reactions and 1 gene.
The model file names no subsystems; reactions are grouped by the subsystem or pathway that their identifiers have in BiGG, VMH, KEGG or MetaCyc, so a group may be only a fragment of its pathway.

- Farnesyl diphosphate + 7 Isopentenyl diphosphate => 7 Diphosphate + (E,E,E,E,E,E,E,Z,Z) Decaprenyl diphosphate in the cytosol. DCPDPS, no gene assigned.
- Isopentenyl diphosphate + (E,E,E,E,E,E,E,Z,Z) Decaprenyl diphosphate => Diphosphate + Undecaprenyl diphosphate in the cytosol. UDPDPS2, encoded by WP_029450236.1.
- Farnesyl diphosphate + 7 Isopentenyl diphosphate => 7 Diphosphate + All trans Decaprenyl diphosphate in the cytosol. Decaprenyl synthase (EC 2.5.1.91), no gene assigned.
- Isopentenyl diphosphate + All trans Decaprenyl diphosphate => Diphosphate + Undecaprenyl diphosphate in the cytosol. Undecaprenyl-diphosphate synthase, encoded by WP_029450236.1.